Selenocysteinyl-tRNA(Sec) biosynthesis in Thalassotalea euphylliae

Class: Aminoacyl-tRNA biosynthesis. Proteins placed by automatic annotation (unreviewed entries).

Sub-pathway: L-seryl-tRNA(Sec) from L-serine and tRNA(Sec)
Step 1 of 1: serine--tRNA ligase (EC 6.1.1.11). Genes: serS (DXX94_01395, A0A3E0TYE1)
  tRNA(Sec) + L-serine + ATP = L-seryl-tRNA(Sec) + AMP + diphosphate + H(+) [RHEA:42580]
  tRNA(Ser) + L-serine + ATP = L-seryl-tRNA(Ser) + AMP + diphosphate + H(+) [RHEA:12292]
